Dimethylallyl diphosphate biosynthesis in Fusarium coffeatum

Class: Isoprenoid biosynthesis. Proteins placed by automatic annotation (unreviewed entries).

Sub-pathway: dimethylallyl diphosphate from isopentenyl diphosphate
Step 1 of 1: isopentenyl-diphosphate Delta-isomerase (EC 5.3.3.2). Genes: FIESC28_11099 (A0A366QNQ2)
  isopentenyl diphosphate = dimethylallyl diphosphate [RHEA:23284]
